Organism: Bacillus yapensis. Proteins placed by automatic annotation (unreviewed entries).

Sub-pathway: UDP-N-acetyl-alpha-D-glucosamine from N-acetyl-alpha-D-glucosamine 1-phosphate
Step 1 of 1: UDP-N-acetylglucosamine diphosphorylase (EC 2.7.7.23); glucosamine-1-phosphate N-acetyltransferase (EC 2.3.1.157). Genes: glmU (EKG37_21425, A0A3S0REF8)
  N-acetyl-alpha-D-glucosamine 1-phosphate + UTP + H(+) = UDP-N-acetyl-alpha-D-glucosamine + diphosphate [RHEA:13509]
  alpha-D-glucosamine 1-phosphate + acetyl-CoA = N-acetyl-alpha-D-glucosamine 1-phosphate + CoA + H(+) [RHEA:13725]

Pathway: UDP-N-acetyl-alpha-D-glucosamine biosynthesis (nucleotide-sugar biosynthesis) in Bacillus yapensis.
